# Vitamin B6 metabolism - Aristolochia californica
KEGG pathway acak00750
Organism: Aristolochia californica (Eukaryotes > Plants > other Core angiosperms > Birthwort family)
Genes are placed on KEGG's reference pathway by orthology. The organism may not use every step.
Only part of this genome's gene assignments is listed here.
Class: Metabolism > Metabolism of cofactors and vitamins

[Reactions]
2-Oxo-3-hydroxy-4-phosphobutanoate <=> O-Phospho-4-hydroxy-L-threonine. O-Phospho-4-hydroxy-L-threonine + 2-Oxoglutarate <=> 2-Oxo-3-hydroxy-4-phosphobutanoate + L-Glutamate (R05085, EC 2.6.1.52). Catalysed by phosphoserine aminotransferase: 137960371.
Pyridoxine phosphate => Pyridoxal phosphate. Pyridoxine phosphate + Oxygen <=> Hydrogen peroxide + Pyridoxal phosphate (R00278, EC 1.4.3.5). Catalysed by pyridoxamine 5'-phosphate oxidase: 137948893; pyridoxal 5'-phosphate synthase / NAD(P)H-hydrate epimerase: 137940428.
D-Ribose 5-phosphate + D-Glyceraldehyde 3-phosphate + L-Glutamine => Pyridoxal phosphate. D-Ribose 5-phosphate + D-Glyceraldehyde 3-phosphate + L-Glutamine <=> Pyridoxal phosphate + L-Glutamate + 3 H2O + Orthophosphate (R10089, EC 4.3.3.6). Catalysed by pyridoxal 5'-phosphate synthase pdxS subunit: 137946404.
O-Phospho-4-hydroxy-L-threonine => 4-Hydroxy-L-threonine. O-Phospho-4-hydroxy-L-threonine + H2O <=> 4-Hydroxy-L-threonine + Orthophosphate (R05086, EC 4.2.3.1). Catalysed by threonine synthase: 137943943.
Pyridoxine <=> Pyridoxal. Pyridoxine + NADP+ <=> Pyridoxal + NADPH + H+ (R01708, EC 1.1.1.65). Catalysed by pyridoxine 4-dehydrogenase: 137948656.
Pyridoxal => Pyridoxal phosphate. ATP + Pyridoxal <=> ADP + Pyridoxal phosphate (R00174, EC 2.7.1.35). Catalysed by pyridoxine kinase: 137941438.
Pyridoxal phosphate => Pyridoxal. Pyridoxal phosphate + H2O <=> Pyridoxal + Orthophosphate (R00173, EC 3.1.3.74). Catalysed by pyridoxal phosphate phosphatase PHOSPHO2: 137945802.
Pyridoxine <=> Pyridoxal. Pyridoxine + Oxygen <=> Pyridoxal + Hydrogen peroxide (R01711, EC 1.4.3.5). Catalysed by pyridoxamine 5'-phosphate oxidase: 137948893; pyridoxal 5'-phosphate synthase / NAD(P)H-hydrate epimerase: 137940428.
Pyridoxine => Pyridoxine phosphate. ATP + Pyridoxine <=> ADP + Pyridoxine phosphate (R01909, EC 2.7.1.35). Catalysed by pyridoxine kinase: 137941438.
Pyridoxine phosphate => Pyridoxine. Pyridoxine + Orthophosphate <=> Pyridoxine phosphate + H2O (R01911, EC 3.1.3.74). Catalysed by pyridoxal phosphate phosphatase PHOSPHO2: 137945802.
Pyridoxamine phosphate => Pyridoxal phosphate. Pyridoxamine phosphate + H2O + Oxygen <=> Pyridoxal phosphate + Ammonia + Hydrogen peroxide (R00277, EC 1.4.3.5). Catalysed by pyridoxamine 5'-phosphate oxidase: 137948893; pyridoxal 5'-phosphate synthase / NAD(P)H-hydrate epimerase: 137940428.
Pyridoxamine <=> Pyridoxal. Pyridoxamine + H2O + Oxygen <=> Pyridoxal + Ammonia + Hydrogen peroxide (R01710, EC 1.4.3.5). Catalysed by pyridoxamine 5'-phosphate oxidase: 137948893; pyridoxal 5'-phosphate synthase / NAD(P)H-hydrate epimerase: 137940428.
Pyridoxamine => Pyridoxamine phosphate. ATP + Pyridoxamine <=> ADP + Pyridoxamine phosphate (R02493, EC 2.7.1.35). Catalysed by pyridoxine kinase: 137941438.
Pyridoxamine phosphate => Pyridoxamine. Pyridoxamine + Orthophosphate <=> Pyridoxamine phosphate + H2O (R02494, EC 3.1.3.74). Catalysed by pyridoxal phosphate phosphatase PHOSPHO2: 137945802.
